Biotin biosynthesis in Microbispora triticiradicis

Class: Cofactor biosynthesis. Proteins placed by automatic annotation (unreviewed entries).

Sub-pathway: 7,8-diaminononanoate from 8-amino-7-oxononanoate (SAM route)
Step 1 of 1: adenosylmethionine--8-amino-7-oxononanoate transaminase (EC 2.6.1.62). Genes: bioA (FED44_04450, A0A5R8ZPC0)
  (8S)-8-amino-7-oxononanoate + S-adenosyl-L-methionine = S-adenosyl-4-methylsulfanyl-2-oxobutanoate + (7R,8S)-7,8-diammoniononanoate [RHEA:16861]

Sub-pathway: biotin from 7,8-diaminononanoate
Step 1 of 2: dethiobiotin synthase (EC 6.3.3.3). Genes: bioD (FED44_33725, A0A5R8YHQ2)
  (7R,8S)-7,8-diammoniononanoate + CO2 + ATP = (4R,5S)-dethiobiotin + ADP + phosphate + 3 H(+) [RHEA:15805]
Step 2 of 2: biotin synthase (EC 2.8.1.6). Genes: bioB (FED44_33720, A0A5R8YHP0)
  (4R,5S)-dethiobiotin + (sulfur carrier)-SH + 2 reduced [2Fe-2S]-[ferredoxin] + 2 S-adenosyl-L-methionine = (sulfur carrier)-H + biotin + 2 5'-deoxyadenosine + 2 L-methionine + 2 oxidized [2Fe-2S]-[ferredoxin] [RHEA:22060]
